7,8-dihydroneopterin triphosphate biosynthesis in Saccharomonospora cyanea NA-134

Class: Cofactor biosynthesis. Proteins placed by automatic annotation (unreviewed entries).

Sub-pathway: 7,8-dihydroneopterin triphosphate from GTP
Step 1 of 1: GTP cyclohydrolase I (EC 3.5.4.16). Genes: folE (SaccyDRAFT_4696, H5XK68)
  GTP + H2O = 7,8-dihydroneopterin 3'-triphosphate + formate + H(+) [RHEA:17473]
